S-adenosyl-L-methionine biosynthesis in Nonomuraea jiangxiensis

Class: Amino-acid biosynthesis. Proteins placed by automatic annotation (unreviewed entries).

Sub-pathway: S-adenosyl-L-methionine from L-methionine
Step 1 of 1: methionine adenosyltransferase (EC 2.5.1.6). Genes: metK (SAMN05421869_104128, A0A1G8HCF3), metK (SAMN05421869_104470, A0A1G8IET8)
  L-methionine + ATP + H2O = S-adenosyl-L-methionine + phosphate + diphosphate [RHEA:21080]
